Peptidoglycan biosynthesis - Pseudodesulfovibrio cashew
KEGG pathway psel00550
Organism: Pseudodesulfovibrio cashew (Prokaryotes > Bacteria > Thermodesulfobacteriota > Pseudodesulfovibrio)
Genes are placed on KEGG's reference pathway by orthology. The organism may not use every step.
Class: Metabolism > Glycan biosynthesis and metabolism

Peptidoglycan is a macromolecule made of long aminosugar strands cross-linked by short peptides. It forms the cell wall in bacteria surrounding the cytoplasmic membrane. The glycan strands are typically comprised of repeating N-acetylglucosamine (GlcNAc) and N-acetylmuramic acid (MurNAc) disaccharides. Each MurNAc is linked to a peptide of three to five amino acid residues. Disaccharide subunits are first assembled on the cytoplasmic side of the bacterial membrane on a polyisoprenoid anchor (lipid I and II). Polymerization of disaccharide subunits by transglycosylases and cross-linking of glycan strands by transpeptidases occur on the other side of the membrane. Bacterial cell wall biosynthesis inhibitors form a major class of antibiotics.

Reactions:
* UDP-N-acetyl-alpha-D-glucosamine => UDP-N-acetyl-3-(1-carboxyvinyl)-D-glucosamine. Phosphoenolpyruvate + UDP-N-acetyl-alpha-D-glucosamine <=> UDP-N-acetyl-3-(1-carboxyvinyl)-D-glucosamine + Orthophosphate (R00660, EC 2.5.1.7). Catalysed by UDP-N-acetylglucosamine 1-carboxyvinyltransferase: murA (GM415_17200).
* UDP-N-acetyl-3-(1-carboxyvinyl)-D-glucosamine => UDP-N-acetylmuramate. UDP-N-acetylmuramate + NAD+ <=> UDP-N-acetyl-3-(1-carboxyvinyl)-D-glucosamine + NADH + H+ (R03191, EC 1.3.1.98). Catalysed by UDP-N-acetylmuramate dehydrogenase: murB (GM415_08220).
* UDP-N-acetylmuramate => UDP-N-acetylmuramoyl-L-alanine. ATP + UDP-N-acetylmuramate + L-Alanine <=> ADP + Orthophosphate + UDP-N-acetylmuramoyl-L-alanine (R03193, EC 6.3.2.8). Catalysed by UDP-N-acetylmuramate--alanine ligase: GM415_08225.
* UDP-N-acetylmuramoyl-L-alanine => UDP-N-acetylmuramoyl-L-alanyl-D-glutamate. ATP + UDP-N-acetylmuramoyl-L-alanine + D-Glutamate <=> ADP + Orthophosphate + UDP-N-acetylmuramoyl-L-alanyl-D-glutamate (R02783, EC 6.3.2.9). Catalysed by UDP-N-acetylmuramoylalanine--D-glutamate ligase: murD (GM415_08240).
* UDP-N-acetylmuramoyl-L-alanyl-gamma-D-glutamyl-L-lysine + D-Alanyl-D-alanine => UDPMurNAc(oyl-L-Ala-D-gamma-Glu-L-Lys-D-Ala-D-Ala). ATP + UDP-N-acetylmuramoyl-L-alanyl-gamma-D-glutamyl-L-lysine + D-Alanyl-D-alanine <=> ADP + Orthophosphate + UDPMurNAc(oyl-L-Ala-D-gamma-Glu-L-Lys-D-Ala-D-Ala) (R04573, EC 6.3.2.10). Catalysed by UDP-N-acetylmuramoyl-tripeptide--D-alanyl-D-alanine ligase: murF (GM415_08250).
* UDPMurNAc(oyl-L-Ala-D-gamma-Glu-L-Lys-D-Ala-D-Ala) + di-trans,poly-cis-Undecaprenyl phosphate => MurAc(oyl-L-Ala-D-gamma-Glu-L-Lys-D-Ala-D-Ala)-diphospho-undecaprenol. UDPMurNAc(oyl-L-Ala-D-gamma-Glu-L-Lys-D-Ala-D-Ala) + di-trans,poly-cis-Undecaprenyl phosphate <=> UMP + MurAc(oyl-L-Ala-D-gamma-Glu-L-Lys-D-Ala-D-Ala)-diphospho-undecaprenol (R05629, EC 2.7.8.13). Catalysed by phospho-N-acetylmuramoyl-pentapeptide-transferase: GM415_08245.
* MurAc(oyl-L-Ala-D-gamma-Glu-L-Lys-D-Ala-D-Ala)-diphospho-undecaprenol => Undecaprenyl-diphospho-N-acetylmuramoyl-(N-acetylglucosamine)-L-alanyl-gamma-D-glutamyl-L-lysyl-D-alanyl-D-alanine. MurAc(oyl-L-Ala-D-gamma-Glu-L-Lys-D-Ala-D-Ala)-diphospho-undecaprenol + UDP-N-acetyl-alpha-D-glucosamine <=> Undecaprenyl-diphospho-N-acetylmuramoyl-(N-acetylglucosamine)-L-alanyl-gamma-D-glutamyl-L-lysyl-D-alanyl-D-alanine + UDP (R05662, EC 2.4.1.227). Catalysed by UDP-N-acetylglucosamine--N-acetylmuramyl-(pentapeptide) pyrophosphoryl-undecaprenol N-acetylglucosamine transferase: murG (GM415_08230).
* UDP-N-acetylmuramoyl-L-alanyl-D-glutamate => UDP-N-acetylmuramoyl-L-alanyl-gamma-D-glutamyl-meso-2,6-diaminopimelate. ATP + UDP-N-acetylmuramoyl-L-alanyl-D-glutamate + meso-2,6-Diaminoheptanedioate <=> ADP + Orthophosphate + UDP-N-acetylmuramoyl-L-alanyl-gamma-D-glutamyl-meso-2,6-diaminopimelate (R02788, EC 6.3.2.13). Catalysed by UDP-N-acetylmuramoyl-L-alanyl-D-glutamate--2,6-diaminopimelate ligase: GM415_08255.
* UDP-N-acetylmuramoyl-L-alanyl-gamma-D-glutamyl-meso-2,6-diaminopimelate + D-Alanyl-D-alanine => UDP-N-acetylmuramoyl-L-alanyl-D-glutamyl-6-carboxy-L-lysyl-D-alanyl-D-alanine. ATP + UDP-N-acetylmuramoyl-L-alanyl-gamma-D-glutamyl-meso-2,6-diaminopimelate + D-Alanyl-D-alanine <=> ADP + Orthophosphate + UDP-N-acetylmuramoyl-L-alanyl-D-glutamyl-6-carboxy-L-lysyl-D-alanyl-D-alanine (R04617, EC 6.3.2.10). Catalysed by UDP-N-acetylmuramoyl-tripeptide--D-alanyl-D-alanine ligase: murF.
* UDP-N-acetylmuramoyl-L-alanyl-D-glutamyl-6-carboxy-L-lysyl-D-alanyl-D-alanine + di-trans,poly-cis-Undecaprenyl phosphate => Undecaprenyl-diphospho-N-acetylmuramoyl-L-alanyl-D-glutamyl-meso-2,6-diaminopimeloyl-D-alanyl-D-alanine. UDP-N-acetylmuramoyl-L-alanyl-D-glutamyl-6-carboxy-L-lysyl-D-alanyl-D-alanine + di-trans,poly-cis-Undecaprenyl phosphate <=> UMP + Undecaprenyl-diphospho-N-acetylmuramoyl-L-alanyl-D-glutamyl-meso-2,6-diaminopimeloyl-D-alanyl-D-alanine (R05630, EC 2.7.8.13). Catalysed by phospho-N-acetylmuramoyl-pentapeptide-transferase: GM415_08245.
* Undecaprenyl-diphospho-N-acetylmuramoyl-L-alanyl-D-glutamyl-meso-2,6-diaminopimeloyl-D-alanyl-D-alanine => Undecaprenyl-diphospho-N-acetylmuramoyl-(N-acetylglucosamine)-L-alanyl-D-glutamyl-meso-2,6-diaminopimeloyl-D-alanyl-D-alanine. Undecaprenyl-diphospho-N-acetylmuramoyl-L-alanyl-D-glutamyl-meso-2,6-diaminopimeloyl-D-alanyl-D-alanine + UDP-N-acetyl-alpha-D-glucosamine <=> Undecaprenyl-diphospho-N-acetylmuramoyl-(N-acetylglucosamine)-L-alanyl-D-glutamyl-meso-2,6-diaminopimeloyl-D-alanyl-D-alanine + UDP (R05032, EC 2.4.1.227). Catalysed by UDP-N-acetylglucosamine--N-acetylmuramyl-(pentapeptide) pyrophosphoryl-undecaprenol N-acetylglucosamine transferase: murG.
* UDP-N-acetyl-3-(1-carboxyvinyl)-D-glucosamine => UDP-N-acetylmuramate. UDP-N-acetylmuramate + NADP+ <=> UDP-N-acetyl-3-(1-carboxyvinyl)-D-glucosamine + NADPH + H+ (R03192, EC 1.3.1.98). Catalysed by UDP-N-acetylmuramate dehydrogenase: murB.
* D-Alanine <=> D-Alanyl-D-alanine. ATP + 2 D-Alanine <=> ADP + Orthophosphate + D-Alanyl-D-alanine (R01150, EC 6.3.2.4). Catalysed by D-alanine-D-alanine ligase: GM415_11575.
* trans,trans-Farnesyl diphosphate => di-trans,poly-cis-Undecaprenyl diphosphate. trans,trans-Farnesyl diphosphate + 8 Isopentenyl diphosphate <=> di-trans,poly-cis-Undecaprenyl diphosphate + 8 Diphosphate (R06447, EC 2.5.1.31). Catalysed by undecaprenyl diphosphate synthase: GM415_12055.
* di-trans,poly-cis-Undecaprenyl diphosphate => di-trans,poly-cis-Undecaprenyl phosphate. di-trans,poly-cis-Undecaprenyl diphosphate + H2O <=> di-trans,poly-cis-Undecaprenyl phosphate + Orthophosphate (R05627, EC 3.6.1.27). Catalysed by undecaprenyl-diphosphatase: GM415_14165.

Other genes on the map:
* GM415_10765: PBP1A family penicillin-binding protein [K05366; EC 2.4.99.28, 3.4.16.4]
* pbpC (GM415_00325): penicillin-binding protein 1C [K05367; EC 2.4.99.28]
* ftsW (GM415_08235): putative lipid II flippase FtsW [K03588; EC 2.4.99.28]
* rodA (GM415_06700): rod shape-determining protein RodA [K05837; EC 2.4.99.28]
* mrdA (GM415_06695): penicillin-binding protein 2 [K05515; EC 3.4.16.4]
* GM415_08260: PASTA domain-containing protein [K03587; EC 3.4.16.4]
